Caprolactam degradation - Kutzneria albida
KEGG pathway kal00930
Organism: Kutzneria albida (Prokaryotes > Bacteria > Actinomycetota > Kutzneria)
The steps and any description are KEGG's general ones. This genome's genes are matched to them by orthology.
Class: Metabolism > Xenobiotics biodegradation and metabolism

## Reactions
* epsilon-Caprolactone => 6-Hydroxyhexanoic acid. epsilon-Caprolactone + H2O <=> 6-Hydroxyhexanoic acid (R03751, EC 3.1.1.83). Catalysed by epsilon-lactone hydrolase: KALB_5640, KALB_825.
* Adipate semialdehyde => Adipate. Adipate semialdehyde + NADP+ + H2O <=> Adipate + NADPH + H+ (R05099, EC 1.2.1.4). Catalysed by NADP-dependent aldehyde dehydrogenase: KALB_6874.
* 5-Carboxy-2-pentenoyl-CoA => (3S)-3-Hydroxyadipyl-CoA. 5-Carboxy-2-pentenoyl-CoA + H2O <=> (3S)-3-Hydroxyadipyl-CoA (R06942, EC 4.2.1.17). Catalysed by enoyl-CoA hydratase: KALB_3289, KALB_8280, KALB_7491; 3-hydroxyacyl-CoA dehydrogenase / enoyl-CoA hydratase / 3-hydroxybutyryl-CoA epimerase: KALB_7733.
* (3S)-3-Hydroxyadipyl-CoA => 3-Oxoadipyl-CoA. (3S)-3-Hydroxyadipyl-CoA + NAD+ <=> 3-Oxoadipyl-CoA + NADH + H+ (R06941, EC 1.1.1.35). Catalysed by 3-hydroxyacyl-CoA dehydrogenase / enoyl-CoA hydratase / 3-hydroxybutyryl-CoA epimerase: KALB_7733.
